One subsystem of AGORA2 Clostridiales incertae sedis nov ERR2221283, a genome-scale metabolic model of Clostridiales incertae sedis nov ERR2221283, version 2.01: 43 reactions and 32 genes.

1. Adenylate Kinase, EC 2.7.4.3
   AMP + ATP <=> 2 ADP  (cytosol)
   Genes: Clostridiales_incertae_sedis_nov_ERR2221283.RAST.CDS.530

2. adenylate kinase (Inorganic triphosphate), EC 2.7.4.3
   AMP + triphosphate(5-) <=> ADP + Diphosphate  (cytosol)
   Genes: Clostridiales_incertae_sedis_nov_ERR2221283.RAST.CDS.530

3. Adenylate Cyclase, EC 4.6.1.1
   ATP => 3,5-cyclic AMP(1-) + Diphosphate  (cytosol)
   Genes: Clostridiales_incertae_sedis_nov_ERR2221283.RAST.CDS.3972 or Clostridiales_incertae_sedis_nov_ERR2221283.RAST.CDS.2449

4. ADPribose Diphosphatase, EC 3.6.1.13
   ADPribose + H2O => AMP + 2 H+ + alpha-D-Ribose 5-phosphate  (cytosol)
   Genes: Clostridiales_incertae_sedis_nov_ERR2221283.RAST.CDS.613 or Clostridiales_incertae_sedis_nov_ERR2221283.RAST.CDS.1613

5. Adenylosuccinate Synthase, EC 6.3.4.4
   L-aspartate + GTP + IMP => N6-(1,2-Dicarboxyethyl)-AMP + GDP + 2 H+ + phosphate  (cytosol)
   Genes: Clostridiales_incertae_sedis_nov_ERR2221283.RAST.CDS.3140

6. 3, 5-Bisphosphate Nucleotidase, EC 3.1.3.7, 3.1.3.97
   H2O + adenosine 3,5-bismonophosphate(4-) => AMP + phosphate  (cytosol)

7. CTP Synthase (NH3), EC 6.3.4.2
   ATP + Ammonium + UTP => ADP + CTP + 2 H+ + phosphate  (cytosol)
   Genes: Clostridiales_incertae_sedis_nov_ERR2221283.RAST.CDS.3220

8. Nucleoside triphosphate pyrophosphorylase (ctp), EC 3.6.1.65, 3.6.1.8, 3.6.1.9
   CTP + H2O => CMP + H+ + Diphosphate  (cytosol)
   Genes: Clostridiales_incertae_sedis_nov_ERR2221283.RAST.CDS.2317

9. ribonucleoside-triphosphate reductase (CTP), EC 1.17.4.2
   CTP + Reduced thioredoxin => dCTP + H2O + Oxidized thioredoxin  (cytosol)
   Genes: Clostridiales_incertae_sedis_nov_ERR2221283.RAST.CDS.583

10. Cytidylate Kinase (CMP), EC 2.7.4.14, 2.7.4.25
   ATP + CMP <=> ADP + CDP  (cytosol)
   Genes: Clostridiales_incertae_sedis_nov_ERR2221283.RAST.CDS.3546 or Clostridiales_incertae_sedis_nov_ERR2221283.RAST.CDS.2251 or Clostridiales_incertae_sedis_nov_ERR2221283.RAST.CDS.3446

11. Cytidylate Kinase (dCMP), EC 2.7.4.13, 2.7.4.14, 2.7.4.25
   ATP + dCMP <=> ADP + dCDP  (cytosol)
   Genes: Clostridiales_incertae_sedis_nov_ERR2221283.RAST.CDS.3546 or Clostridiales_incertae_sedis_nov_ERR2221283.RAST.CDS.2251 or Clostridiales_incertae_sedis_nov_ERR2221283.RAST.CDS.3446

12. Deoxyuridine Kinase (ATP:Deoxyuridine), EC 2.7.1.145, 2.7.1.21
   ATP + Deoxyuridine => ADP + dUMP + H+  (cytosol)
   Genes: Clostridiales_incertae_sedis_nov_ERR2221283.RAST.CDS.3513

13. Thymidylate Synthase, EC 2.1.1.45
   dUMP + 5,10-Methylenetetrahydrofolate => 7,8-Dihydrofolate + dTMP  (cytosol)
   Genes: Clostridiales_incertae_sedis_nov_ERR2221283.RAST.CDS.693

14. DTMP Kinase, EC 2.7.4.12, 2.7.4.13, 2.7.4.9
   ATP + dTMP => ADP + dTDP  (cytosol)
   Genes: Clostridiales_incertae_sedis_nov_ERR2221283.RAST.CDS.1985

15. Nucleoside-Diphosphate Kinase (ATP:dTDP), EC 2.7.4.6
   ATP + dTDP <=> ADP + dTTP  (cytosol)

16. Nucleoside triphosphate pyrophosphorylase (dttp), EC 3.6.1.19
   dTTP + H2O => dTMP + H+ + Diphosphate  (cytosol)
   Genes: Clostridiales_incertae_sedis_nov_ERR2221283.RAST.CDS.2317

17. ATP:dUMP Phosphotransferase, EC 3.2.1.18
   ATP + dUMP <=> ADP + dUDP  (cytosol)
   Genes: Clostridiales_incertae_sedis_nov_ERR2221283.RAST.CDS.1985

18. Deoxyuridine Phosphorylase, EC 2.4.2.1, 2.4.2.2, 2.4.2.3, 2.4.2.4
   Deoxyuridine + phosphate <=> 2-Deoxy-D-ribose 1-phosphate + uracil  (cytosol)
   Genes: Clostridiales_incertae_sedis_nov_ERR2221283.RAST.CDS.3963 or Clostridiales_incertae_sedis_nov_ERR2221283.RAST.CDS.624

19. IMP Dehydrogenase, EC 1.1.1.205
   H2O + IMP + NAD+ => H+ + NADH + Xanthosine 5-phosphate  (cytosol)
   Genes: Clostridiales_incertae_sedis_nov_ERR2221283.RAST.CDS.788

20. GMP Synthase, EC 6.3.5.2
   ATP + L-glutamine + H2O + Xanthosine 5-phosphate => AMP + L-glutamate + GMP + 2 H+ + Diphosphate  (cytosol)
   Genes: (Clostridiales_incertae_sedis_nov_ERR2221283.RAST.CDS.753 or Clostridiales_incertae_sedis_nov_ERR2221283.RAST.CDS.787) or (Clostridiales_incertae_sedis_nov_ERR2221283.RAST.CDS.787 or Clostridiales_incertae_sedis_nov_ERR2221283.RAST.CDS.753)

21. Guanylate Kinase (GMP:ATP), EC 2.7.4.8
   ATP + GMP <=> ADP + GDP  (cytosol)
   Genes: Clostridiales_incertae_sedis_nov_ERR2221283.RAST.CDS.3889

22. guanylate kinase (GMPdATP), EC 2.7.4.8
   dATP + GMP <=> dADP + GDP  (cytosol)
   Genes: Clostridiales_incertae_sedis_nov_ERR2221283.RAST.CDS.3889

23. ATP:AMP Phosphotransferase Ec:2.7.4.11
   ATP + dAMP(2-) <=> ADP + dADP  (cytosol)
   Genes: Clostridiales_incertae_sedis_nov_ERR2221283.RAST.CDS.530

24. 5-Nucleotidase (GMP), EC 3.1.3.5
   GMP + H2O => Guanosine + phosphate  (cytosol)
   Genes: Clostridiales_incertae_sedis_nov_ERR2221283.RAST.CDS.16 or Clostridiales_incertae_sedis_nov_ERR2221283.RAST.CDS.1198 or Clostridiales_incertae_sedis_nov_ERR2221283.RAST.CDS.238

25. 5-Nucleotidase (XMP), EC 3.1.3.5
   H2O + Xanthosine 5-phosphate => phosphate + xanthosine  (cytosol)
   Genes: Clostridiales_incertae_sedis_nov_ERR2221283.RAST.CDS.238 or Clostridiales_incertae_sedis_nov_ERR2221283.RAST.CDS.1198 or Clostridiales_incertae_sedis_nov_ERR2221283.RAST.CDS.16

26. Purine-Nucleoside Phosphorylase (Xanthosine), EC 2.4.2.-, 2.4.2.1
   phosphate + xanthosine <=> alpha-D-Ribose 1-phosphate + Xanthine  (cytosol)
   Genes: Clostridiales_incertae_sedis_nov_ERR2221283.RAST.CDS.624

27. Purine-Nucleoside Phosphorylase (Adenosine), EC 2.4.2.1
   Adenosine + phosphate <=> Adenine + alpha-D-Ribose 1-phosphate  (cytosol)
   Genes: Clostridiales_incertae_sedis_nov_ERR2221283.RAST.CDS.624

28. adenine deaminase, EC 3.5.4.2
   Adenine + H2O + H+ => Hypoxanthine + Ammonium  (cytosol)
   Genes: Clostridiales_incertae_sedis_nov_ERR2221283.RAST.CDS.3432

29. 5-Nucleotidase (dAMP), EC 3.1.3.5, 3.1.3.89
   dAMP(2-) + H2O => 2-deoxyadenosine + phosphate  (cytosol)
   Genes: Clostridiales_incertae_sedis_nov_ERR2221283.RAST.CDS.16 or Clostridiales_incertae_sedis_nov_ERR2221283.RAST.CDS.1198 or Clostridiales_incertae_sedis_nov_ERR2221283.RAST.CDS.238

30. 5-Nucleotidase (AMP), EC 3.1.3.5
   AMP + H2O => Adenosine + phosphate  (cytosol)
   Genes: Clostridiales_incertae_sedis_nov_ERR2221283.RAST.CDS.1198 or Clostridiales_incertae_sedis_nov_ERR2221283.RAST.CDS.238

31. nucleoside-triphosphatase (GTP), EC 3.6.1.15, 3.6.1.5, 3.6.5.1
   GTP + H2O => GDP + H+ + phosphate  (cytosol)
   Genes: Clostridiales_incertae_sedis_nov_ERR2221283.RAST.CDS.3527 or Clostridiales_incertae_sedis_nov_ERR2221283.RAST.CDS.2434

32. Nucleoside triphosphate pyrophosphorylase (atp), EC 3.6.1.8, 3.6.1.9
   ATP + H2O => AMP + H+ + Diphosphate  (cytosol)
   Genes: Clostridiales_incertae_sedis_nov_ERR2221283.RAST.CDS.2317

33. Nucleoside triphosphate pyrophosphorylase (utp), EC 3.6.1.8, 3.6.1.9
   H2O + UTP => H+ + Diphosphate + UMP  (cytosol)
   Genes: Clostridiales_incertae_sedis_nov_ERR2221283.RAST.CDS.2317

34. UMP Kinase, EC 2.7.4.14, 2.7.4.22, 2.7.4.4
   ATP + UMP <=> ADP + UDP  (cytosol)
   Genes: Clostridiales_incertae_sedis_nov_ERR2221283.RAST.CDS.3625

35. guanosine-3,5-bis(diphosphate) 3-diphosphatase, EC 3.1.7.2
   H2O + Guanosine 3,5-bis(diphosphate) => GDP + Diphosphate  (cytosol)
   Genes: Clostridiales_incertae_sedis_nov_ERR2221283.RAST.CDS.3715

36. Ribonucleoside-Diphosphate Reductase (GDP), EC 1.17.4.1
   GDP + Reduced thioredoxin => dGDP + H2O + Oxidized thioredoxin  (cytosol)
   Genes: Clostridiales_incertae_sedis_nov_ERR2221283.RAST.CDS.2414 or Clostridiales_incertae_sedis_nov_ERR2221283.RAST.CDS.1490 or Clostridiales_incertae_sedis_nov_ERR2221283.RAST.CDS.503

37. Deoxyguanylate Kinase (dGMP:ATP), EC 2.7.4.12, 2.7.4.13, 2.7.4.8
   ATP + dGMP <=> ADP + dGDP  (cytosol)
   Genes: Clostridiales_incertae_sedis_nov_ERR2221283.RAST.CDS.3889

38. ribonucleoside-triphosphate reductase (ATP), EC 1.17.4.2
   ATP + Reduced thioredoxin => dATP + H2O + Oxidized thioredoxin  (cytosol)
   Genes: Clostridiales_incertae_sedis_nov_ERR2221283.RAST.CDS.583

39. ribonucleoside-triphosphate reductase (GTP), EC 1.17.4.2
   GTP + Reduced thioredoxin => dGTP + H2O + Oxidized thioredoxin  (cytosol)
   Genes: Clostridiales_incertae_sedis_nov_ERR2221283.RAST.CDS.583

40. Nucleoside triphosphate pyrophosphorylase (dgtp), EC 3.6.1.-, 3.6.1.19, 3.6.1.9
   dGTP + H2O => dGMP + H+ + Diphosphate  (cytosol)
   Genes: Clostridiales_incertae_sedis_nov_ERR2221283.RAST.CDS.2317

41. 5-Nucleotidase (dGMP), EC 3.1.3.5, 3.1.3.89
   dGMP + H2O => Deoxyguanosine + phosphate  (cytosol)
   Genes: Clostridiales_incertae_sedis_nov_ERR2221283.RAST.CDS.1198 or Clostridiales_incertae_sedis_nov_ERR2221283.RAST.CDS.238 or Clostridiales_incertae_sedis_nov_ERR2221283.RAST.CDS.16

42. ribonucleoside-triphosphate reductase (UTP), EC 1.17.4.2
   Reduced thioredoxin + UTP => dUTP + H2O + Oxidized thioredoxin  (cytosol)
   Genes: Clostridiales_incertae_sedis_nov_ERR2221283.RAST.CDS.583

43. Thymidine Kinase (ATP:Thymidine), EC 2.7.1.145, 2.7.1.21
   ATP + Thymidine => ADP + dTMP + H+  (cytosol)
   Genes: Clostridiales_incertae_sedis_nov_ERR2221283.RAST.CDS.3513

Genes: Clostridiales_incertae_sedis_nov_ERR2221283.RAST.CDS.3432, Clostridiales_incertae_sedis_nov_ERR2221283.RAST.CDS.530, Clostridiales_incertae_sedis_nov_ERR2221283.RAST.CDS.3972, Clostridiales_incertae_sedis_nov_ERR2221283.RAST.CDS.2449, Clostridiales_incertae_sedis_nov_ERR2221283.RAST.CDS.613, Clostridiales_incertae_sedis_nov_ERR2221283.RAST.CDS.1613, Clostridiales_incertae_sedis_nov_ERR2221283.RAST.CDS.3140, Clostridiales_incertae_sedis_nov_ERR2221283.RAST.CDS.3220, Clostridiales_incertae_sedis_nov_ERR2221283.RAST.CDS.3546, Clostridiales_incertae_sedis_nov_ERR2221283.RAST.CDS.2251, Clostridiales_incertae_sedis_nov_ERR2221283.RAST.CDS.3446, Clostridiales_incertae_sedis_nov_ERR2221283.RAST.CDS.3889, Clostridiales_incertae_sedis_nov_ERR2221283.RAST.CDS.1985, Clostridiales_incertae_sedis_nov_ERR2221283.RAST.CDS.3513, Clostridiales_incertae_sedis_nov_ERR2221283.RAST.CDS.3963, Clostridiales_incertae_sedis_nov_ERR2221283.RAST.CDS.624, Clostridiales_incertae_sedis_nov_ERR2221283.RAST.CDS.753, Clostridiales_incertae_sedis_nov_ERR2221283.RAST.CDS.787, Clostridiales_incertae_sedis_nov_ERR2221283.RAST.CDS.788, Clostridiales_incertae_sedis_nov_ERR2221283.RAST.CDS.238, Clostridiales_incertae_sedis_nov_ERR2221283.RAST.CDS.1198, Clostridiales_incertae_sedis_nov_ERR2221283.RAST.CDS.16, Clostridiales_incertae_sedis_nov_ERR2221283.RAST.CDS.3527, Clostridiales_incertae_sedis_nov_ERR2221283.RAST.CDS.2434, Clostridiales_incertae_sedis_nov_ERR2221283.RAST.CDS.2317, Clostridiales_incertae_sedis_nov_ERR2221283.RAST.CDS.3715, Clostridiales_incertae_sedis_nov_ERR2221283.RAST.CDS.2414, Clostridiales_incertae_sedis_nov_ERR2221283.RAST.CDS.1490, Clostridiales_incertae_sedis_nov_ERR2221283.RAST.CDS.503, Clostridiales_incertae_sedis_nov_ERR2221283.RAST.CDS.583, Clostridiales_incertae_sedis_nov_ERR2221283.RAST.CDS.693, Clostridiales_incertae_sedis_nov_ERR2221283.RAST.CDS.3625

Subsystem: Nucleotide interconversion